Arginine and proline metabolism in Salinivirga cyanobacteriivorans L21 Spi D4
Subsystem of EMBL GEMs Salinivirga cyanobacteriivorans L21 Spi D4, a genome-scale metabolic model of Salinivirga cyanobacteriivorans L21 Spi D4. It holds 21 reactions and 18 genes.
The model file names no subsystems; reactions are grouped by the subsystem or pathway that their identifiers have in BiGG, VMH, KEGG or MetaCyc, so a group may be only a fragment of its pathway.

reaction | equation | compartment | EC | gene rule | PMID
ACOTA: Acetylornithine transaminase | N2-Acetyl-L-ornithine + 2-Oxoglutarate <-> N-Acetyl-L-glutamate 5-semialdehyde + L-Glutamate | cytosol | 2.6.1.11 | WP_057952564.1 or WP_057953750.1 | -
AGPR: N-acetyl-g-glutamyl-phosphate reductase | N-Acetyl-L-glutamate 5-semialdehyde + Nicotinamide adenine dinucleotide phosphate + Phosphate <-> N-Acetyl-L-glutamyl 5-phosphate + H+ + Nicotinamide adenine dinucleotide phosphate - reduced | cytosol | 1.2.1.38 | WP_057953751.1 | -
ACGS: N-acetylglutamate synthase | Acetyl-CoA + L-Glutamate -> N-Acetyl-L-glutamate + Coenzyme A + H+ | cytosol | 2.3.1.1 | WP_057954900.1 | -
ACGK: Acetylglutamate kinase | N-Acetyl-L-glutamate + ATP -> N-Acetyl-L-glutamyl 5-phosphate + ADP | cytosol | 2.7.2.8 | WP_057953749.1 | -
ADMDC: Adenosylmethionine decarboxylase | S-Adenosyl-L-methionine + H+ -> S-Adenosylmethioninamine + CO2 | cytosol | 4.1.1.50 | WP_057954751.1 | -
SPMS: Spermidine synthase | S-Adenosylmethioninamine + Putrescine -> 5-Methylthioadenosine + H+ + Spermidine | cytosol | 2.5.1.16 | WP_057951593.1 or WP_057954751.1 or WP_081421398.1 | -
MTAP: 5  methylthioadenosine phosphorylase | 5-Methylthioadenosine + Phosphate -> Adenine + 5-Methylthio-5-deoxy-D-ribose 1-phosphate | cytosol | 2.4.2.28 | - | -
MTRI: 5-methylthioribose-1-phosphate isomerase | 5-Methylthio-5-deoxy-D-ribose 1-phosphate <-> 5-Methylthio-5-deoxy-D-ribulose 1-phosphate | cytosol | 5.3.1.23 | WP_057954920.1 | -
MDRPD: 5-Methylthio-5-deoxy-D-ribulose 1-phosphate dehydratase | 5-Methylthio-5-deoxy-D-ribulose 1-phosphate -> H2O + 2,3-diketo-5-methylthio-1-phosphopentane | cytosol | 4.2.1.109 | - | -
DKMPPD3: 2,3-diketo-5-methylthio-1-phosphopentane degradation reaction | 3 H2O + 2 Nicotinamide adenine dinucleotide + 2,3-diketo-5-methylthio-1-phosphopentane -> Formate + 4 H+ + 2 Nicotinamide adenine dinucleotide - reduced + Phosphate + 2-keto-4-methylthiobutyrate | cytosol | - | - | -
AMPTASEPG: Aminopeptidase (pro-gly) | H2O + L-Prolinylglycine -> Glycine + L-Proline | cytosol | - | WP_057952937.1 or WP_057954183.1 | -
PROD2: Proline dehydrogenase | Flavin adenine dinucleotide oxidized + L-Proline -> 1-Pyrroline-5-carboxylate + Flavin adenine dinucleotide reduced + H+ | cytosol | 1.5.99.8 | WP_057954856.1 | -
P5CD: 1-pyrroline-5-carboxylate dehydrogenase | 1-Pyrroline-5-carboxylate + 2 H2O + Nicotinamide adenine dinucleotide -> L-Glutamate + H+ + Nicotinamide adenine dinucleotide - reduced | cytosol | 1.5.1.12 | WP_057951788.1 or WP_057954856.1 | -
ARGDC: Arginine decarboxylase | L-Arginine + H+ -> Agmatine + CO2 | cytosol | 4.1.1.19 | WP_095532300.1 | -
OCBT: Ornithine carbamoyltransferase | Carbamoyl phosphate + Ornithine <-> L-Citrulline + H+ + Phosphate | cytosol | 2.1.3.3 | WP_057951552.1 or WP_095532283.1 | -
ORNTA: Ornithine transaminase | 2-Oxoglutarate + Ornithine -> L-Glutamate + L-Glutamate 5-semialdehyde | cytosol | 2.6.1.13 | WP_057952564.1 or WP_057953750.1 | -
PTRCTA: Putrescine Transaminase | 2-Oxoglutarate + Putrescine -> 4-Aminobutanal + L-Glutamate | cytosol | 2.6.1.82 | WP_057952564.1 | -
ABUTD: Aminobutyraldehyde dehydrogenase | 4-Aminobutanal + H2O + Nicotinamide adenine dinucleotide -> 4-Aminobutanoate + 2 H+ + Nicotinamide adenine dinucleotide - reduced | cytosol | 1.2.1.3 | WP_057951368.1 | -
ABTA: 4-aminobutyrate transaminase | 4-Aminobutanoate + 2-Oxoglutarate -> L-Glutamate + Succinic semialdehyde | cytosol | 2.6.1.19 | WP_057953750.1 | -
SSALx: Succinate-semialdehyde dehydrogenase (NAD) | H2O + Nicotinamide adenine dinucleotide + Succinic semialdehyde -> 2 H+ + Nicotinamide adenine dinucleotide - reduced + Succinate | cytosol | 1.2.1.24 | WP_057951719.1 | -
SSALy: Succinate-semialdehyde dehydrogenase (NADP) | H2O + Nicotinamide adenine dinucleotide phosphate + Succinic semialdehyde -> 2 H+ + Nicotinamide adenine dinucleotide phosphate - reduced + Succinate | cytosol | 1.2.1.79 | WP_057951719.1 | -

Genes: WP_057953750.1, WP_057951368.1, WP_057953749.1, WP_057954900.1, WP_057952564.1, WP_057954751.1, WP_057953751.1, WP_057952937.1, WP_057954183.1, WP_095532300.1, WP_057954920.1, WP_057951552.1, WP_095532283.1, WP_057951788.1, WP_057954856.1, WP_057951593.1, WP_081421398.1, WP_057951719.1